Ribosome 50S subunit in Occultella kanbiaonis HY044

Genome GCF_009708215.1 (Actinomycetota); 33 of 33 orthologous groups present.

- RplA, Ribosomal protein L1 (COG0081): GKS42_RS05305 (WP_154792902.1, 234 aa)
- RplB, Ribosomal protein L2 (COG0090): GKS42_RS05410 (WP_154792920.1, 278 aa)
- RplC, Ribosomal protein L3 (COG0087): GKS42_RS05395 (WP_154792917.1, 221 aa)
- RplD, Ribosomal protein L4 (COG0088): GKS42_RS05400 (WP_154792918.1, 230 aa)
- RplE, Ribosomal protein L5 (COG0094): GKS42_RS05455 (WP_154792926.1, 194 aa)
- RplF, Ribosomal protein L6P/L9E (COG0097): GKS42_RS05470 (WP_154792928.1, 179 aa)
- RplI, Ribosomal protein L9 (COG0359): GKS42_RS25700 (WP_154796424.1, 148 aa)
- RplJ, Ribosomal protein L10 (COG0244): GKS42_RS05310 (WP_154792903.1, 175 aa)
- RplK, Ribosomal protein L11 (COG0080): GKS42_RS05300 (WP_154792901.1, 143 aa)
- RplL, Ribosomal protein L7/L12 (COG0222): GKS42_RS01150 (WP_154792176.1, 80 aa), GKS42_RS05315 (WP_154792904.1, 129 aa)
- RplM, Ribosomal protein L13 (COG0102): GKS42_RS05585 (WP_154792946.1, 147 aa)
- RplN, Ribosomal protein L14 (COG0093): GKS42_RS05445 (WP_133110070.1, 122 aa)
- RplO, Ribosomal protein L15 (COG0200): GKS42_RS05490 (WP_154792932.1, 172 aa)
- RplP, Ribosomal protein L16/L10AE (COG0197): GKS42_RS05430 (WP_154792923.1, 139 aa)
- RplQ, Ribosomal protein L17 (COG0203): GKS42_RS05555 (WP_154792941.1, 203 aa)
- RplR, Ribosomal protein L18 (COG0256): GKS42_RS05475 (WP_154792929.1, 123 aa)
- RplS, Ribosomal protein L19 (COG0335): GKS42_RS09185 (WP_154793549.1, 118 aa)
- RplT, Ribosomal protein L20 (COG0292): GKS42_RS10055 (WP_154793698.1, 129 aa)
- RplU, Ribosomal protein L21 (COG0261): GKS42_RS16440 (WP_154794809.1, 102 aa)
- RplV, Ribosomal protein L22 (COG0091): GKS42_RS05420 (WP_154792921.1, 122 aa)
- RplW, Ribosomal protein L23 (COG0089): GKS42_RS05405 (WP_154792919.1, 100 aa)
- RplX, Ribosomal protein L24 (COG0198): GKS42_RS05450 (WP_154792925.1, 114 aa)
- RplY, Ribosomal protein L25 (general stress protein Ctc) (COG1825): GKS42_RS19840 (WP_154795392.1, 217 aa)
- RpmA, Ribosomal protein L27 (COG0211): GKS42_RS16435 (WP_154794808.1, 85 aa)
- RpmB, Ribosomal protein L28 (COG0227): GKS42_RS16635 (WP_154794840.1, 64 aa)
- RpmC, Ribosomal protein L29 (COG0255): GKS42_RS05435 (WP_133110068.1, 80 aa)
- RpmD, Ribosomal protein L30/L7E (COG1841): GKS42_RS05485 (WP_154792931.1, 60 aa)
- RpmE, Ribosomal protein L31 (COG0254): GKS42_RS08270 (WP_154793390.1, 85 aa)
- RpmF, Ribosomal protein L32 (COG0333): GKS42_RS08275 (WP_154793391.1, 56 aa)
- RpmG, Ribosomal protein L33 (COG0267): GKS42_RS05210 (WP_154792885.1, 56 aa), GKS42_RS08640 (WP_154793453.1, 56 aa)
- RpmH, Ribosomal protein L34 (COG0230): GKS42_RS25875 (WP_133105649.1, 45 aa)
- RpmI, Ribosomal protein L35 (COG0291): GKS42_RS10050 (WP_154793697.1, 64 aa)
- RpmJ, Ribosomal protein L36 (COG0257): GKS42_RS05535 (WP_133110088.1, 37 aa)
